Organism: Roseivivax marinus. Proteins placed by automatic annotation (unreviewed entries).

Sub-pathway: D-alanine from L-alanine
Step 1 of 1: alanine racemase (EC 5.1.1.1). Genes: alr (ATO8_02425, W4HRI8)
  L-alanine = D-alanine [RHEA:20249]

Pathway: D-alanine biosynthesis (amino-acid biosynthesis) in Roseivivax marinus.
